EMBL GEMs Duganella sacchari Sac 22: Cell Envelope Biosynthesis
Organism: Duganella sacchari Sac 22
118 reactions and 50 genes.
The model file names no subsystems; reactions are grouped by the subsystem or pathway that their identifiers have in BiGG, VMH, KEGG or MetaCyc, so a group may be only a fragment of its pathway.

1. 3-oxoacyl-[acyl-carrier-protein] reductase (n-C4:0) (3OAR40), EC 1.1.1.100
   Acetoacetyl-ACP + H+ + NADPH <=> (3R)-3-Hydroxyacyl-[acyl-carrier protein] + NADP+  (cytosol)
   Genes: WP_072781794.1 or WP_072783814.1 or WP_072786981.1 or WP_072787313.1 or WP_072789085.1 or WP_084560321.1

2. 3-hydroxyacyl-[acyl-carrier-protein] dehydratase (n-C4:0) (3HAD40), EC 4.2.1.58
   (3R)-3-Hydroxyacyl-[acyl-carrier protein] => But-2-enoyl-[acyl-carrier protein] + H2O  (cytosol)
   Genes: WP_072784462.1

3. Enoyl-[acyl-carrier-protein] reductase (NADH) (n-C4:0) (EAR40x), EC 2.3.1.-
   But-2-enoyl-[acyl-carrier protein] + H+ + NADH => Butyryl-ACP (n-C4:0ACP) + NAD+  (cytosol)
   Genes: WP_072781861.1 or WP_072786638.1

4. 3-oxoacyl-[acyl-carrier-protein] synthase (n-C6:0) (3OAS60), EC 2.3.1.86
   Butyryl-ACP (n-C4:0ACP) + H+ + Malonyl-[acyl-carrier protein] => 3-Oxohexanoyl-[acyl-carrier protein] + Acyl carrier protein + CO2  (cytosol)
   Genes: WP_072782669.1 or WP_072783684.1 or WP_072783816.1 or WP_072787360.1

5. 3-oxoacyl-[acyl-carrier-protein] reductase (n-C6:0) (3OAR60), EC 2.3.1.86
   3-Oxohexanoyl-[acyl-carrier protein] + H+ + NADPH <=> (R)-3-Hydroxyhexanoyl-[acyl-carrier protein] + NADP+  (cytosol)
   Genes: WP_072781794.1 or WP_072783814.1 or WP_072786981.1 or WP_072787313.1 or WP_072789085.1 or WP_084560321.1

6. 3-hydroxyacyl-[acyl-carrier-protein] dehydratase (n-C6:0) (3HAD60), EC 4.2.1.59
   (R)-3-Hydroxyhexanoyl-[acyl-carrier protein] => H2O + Trans-Hex-2-enoyl-[acyl-carrier protein]  (cytosol)
   Genes: WP_072784462.1

7. Enoyl-[acyl-carrier-protein] reductase (NADH) (n-C6:0) (EAR60x), EC 2.3.1.-
   H+ + NADH + Trans-Hex-2-enoyl-[acyl-carrier protein] => Hexanoyl-ACP (n-C6:0ACP) + NAD+  (cytosol)
   Genes: WP_072781861.1 or WP_072786638.1

8. 3-oxoacyl-[acyl-carrier-protein] synthase (n-C8:0) (3OAS80), EC 2.3.1.86
   H+ + Hexanoyl-ACP (n-C6:0ACP) + Malonyl-[acyl-carrier protein] => 3-Oxooctanoyl-[acyl-carrier protein] + Acyl carrier protein + CO2  (cytosol)
   Genes: WP_072782669.1 or WP_072783684.1 or WP_072783816.1 or WP_072787360.1

9. 3-oxoacyl-[acyl-carrier-protein] reductase (n-C8:0) (3OAR80), EC 2.3.1.86
   3-Oxooctanoyl-[acyl-carrier protein] + H+ + NADPH <=> (R)-3-Hydroxyoctanoyl-[acyl-carrier protein] + NADP+  (cytosol)
   Genes: WP_072781794.1 or WP_072783814.1 or WP_072786981.1 or WP_072787313.1 or WP_072789085.1 or WP_084560321.1

10. 3-hydroxyacyl-[acyl-carrier-protein] dehydratase (n-C8:0) (3HAD80), EC 4.2.1.59
   (R)-3-Hydroxyoctanoyl-[acyl-carrier protein] => H2O + Trans-Oct-2-enoyl-[acyl-carrier protein]  (cytosol)
   Genes: WP_072784462.1

11. Enoyl-[acyl-carrier-protein] reductase (NADH) (n-C8:0) (EAR80x), EC 2.3.1.-
   H+ + NADH + Trans-Oct-2-enoyl-[acyl-carrier protein] => NAD+ + Octanoyl-ACP (n-C8:0ACP)  (cytosol)
   Genes: WP_072781861.1 or WP_072786638.1

12. 3-oxoacyl-[acyl-carrier-protein] synthase (n-C10:0) (3OAS100), EC 2.3.1.86
   H+ + Malonyl-[acyl-carrier protein] + Octanoyl-ACP (n-C8:0ACP) => 3-Oxodecanoyl-[acyl-carrier protein] + Acyl carrier protein + CO2  (cytosol)
   Genes: WP_072782669.1 or WP_072783684.1 or WP_072783816.1 or WP_072787360.1

13. 3-oxoacyl-[acyl-carrier-protein] reductase (n-C10:0) (3OAR100), EC 2.3.1.86
   3-Oxodecanoyl-[acyl-carrier protein] + H+ + NADPH <=> (R)-3-Hydroxydecanoyl-[acyl-carrier protein] + NADP+  (cytosol)
   Genes: WP_072781794.1 or WP_072783814.1 or WP_072786981.1 or WP_072787313.1 or WP_072789085.1 or WP_084560321.1

14. 3-hydroxyacyl-[acyl-carrier-protein] dehydratase (n-C10:0) (3HAD100), EC 4.2.1.59
   (R)-3-Hydroxydecanoyl-[acyl-carrier protein] => H2O + Trans-Dec-2-enoyl-[acyl-carrier protein]  (cytosol)
   Genes: WP_072784462.1

15. Enoyl-[acyl-carrier-protein] reductase (NADH) (n-C10:0) (EAR100x), EC 2.3.1.-
   H+ + NADH + Trans-Dec-2-enoyl-[acyl-carrier protein] => Decanoyl-ACP (n-C10:0ACP) + NAD+  (cytosol)
   Genes: WP_072781861.1 or WP_072786638.1

16. 3-oxoacyl-[acyl-carrier-protein] synthase (n-C12:0) (3OAS120), EC 2.3.1.86
   Decanoyl-ACP (n-C10:0ACP) + H+ + Malonyl-[acyl-carrier protein] => 3-Oxododecanoyl-[acyl-carrier protein] + Acyl carrier protein + CO2  (cytosol)
   Genes: WP_072782669.1 or WP_072783684.1 or WP_072783816.1 or WP_072787360.1

17. 3-oxoacyl-[acyl-carrier-protein] reductase (n-C12:0) (3OAR120), EC 2.3.1.86
   3-Oxododecanoyl-[acyl-carrier protein] + H+ + NADPH <=> (R)-3-Hydroxydodecanoyl-[acyl-carrier protein] + NADP+  (cytosol)
   Genes: WP_072781794.1 or WP_072783814.1 or WP_072786981.1 or WP_072787313.1 or WP_072789085.1 or WP_084560321.1

18. 3-hydroxyacyl-[acyl-carrier-protein] dehydratase (n-C12:0) (3HAD120), EC 4.2.1.59
   (R)-3-Hydroxydodecanoyl-[acyl-carrier protein] => H2O + Trans-Dodec-2-enoyl-[acyl-carrier protein]  (cytosol)
   Genes: WP_072784462.1

19. Enoyl-[acyl-carrier-protein] reductase (NADH) (n-C12:0) (EAR120x), EC 2.3.1.-
   H+ + NADH + Trans-Dodec-2-enoyl-[acyl-carrier protein] => Dodecanoyl-ACP (n-C12:0ACP) + NAD+  (cytosol)
   Genes: WP_072781861.1 or WP_072786638.1

20. 3-oxoacyl-[acyl-carrier-protein] synthase (n-C14:0) (3OAS140), EC 2.3.1.86
   Dodecanoyl-ACP (n-C12:0ACP) + H+ + Malonyl-[acyl-carrier protein] => 3-Oxotetradecanoyl-[acyl-carrier protein] + Acyl carrier protein + CO2  (cytosol)
   Genes: WP_072782669.1 or WP_072783684.1 or WP_072783816.1 or WP_072787360.1

21. 3-oxoacyl-[acyl-carrier-protein] reductase (n-C14:0) (3OAR140), EC 2.3.1.86
   3-Oxotetradecanoyl-[acyl-carrier protein] + H+ + NADPH <=> (R)-3-Hydroxytetradecanoyl-[acyl-carrier protein] + NADP+  (cytosol)
   Genes: WP_072781794.1 or WP_072783814.1 or WP_072786981.1 or WP_072787313.1 or WP_072789085.1 or WP_084560321.1

22. 3-hydroxyacyl-[acyl-carrier-protein] dehydratase (n-C14:0) (3HAD140), EC 4.2.1.59
   (R)-3-Hydroxytetradecanoyl-[acyl-carrier protein] => H2O + Trans-Tetradec-2-enoyl-[acyl-carrier protein]  (cytosol)
   Genes: WP_072784462.1

23. Enoyl-[acyl-carrier-protein] reductase (NADH) (n-C14:0) (EAR140x), EC 2.3.1.-
   H+ + NADH + Trans-Tetradec-2-enoyl-[acyl-carrier protein] => Myristoyl-ACP (n-C14:0ACP) + NAD+  (cytosol)
   Genes: WP_072781861.1 or WP_072786638.1

24. 3-oxoacyl-[acyl-carrier-protein] synthase (n-C16:0) (3OAS160), EC 2.3.1.86
   H+ + Malonyl-[acyl-carrier protein] + Myristoyl-ACP (n-C14:0ACP) => 3-Oxohexadecanoyl-[acyl-carrier protein] + Acyl carrier protein + CO2  (cytosol)
   Genes: WP_072782669.1 or WP_072783684.1 or WP_072783816.1 or WP_072787360.1

25. 3-oxoacyl-[acyl-carrier-protein] reductase (n-C16:0) (3OAR160), EC 2.3.1.86
   3-Oxohexadecanoyl-[acyl-carrier protein] + H+ + NADPH <=> R-3-hydroxypalmitoyl-[acyl-carrier protein] + NADP+  (cytosol)
   Genes: WP_072781794.1 or WP_072783814.1 or WP_072786981.1 or WP_072787313.1 or WP_072789085.1 or WP_084560321.1

26. 3-hydroxyacyl-[acyl-carrier-protein] dehydratase (n-C16:0) (3HAD160), EC 4.2.1.59
   R-3-hydroxypalmitoyl-[acyl-carrier protein] => H2O + Trans-Hexadec-2-enoyl-[acyl-carrier protein]  (cytosol)
   Genes: WP_072784462.1

27. Enoyl-[acyl-carrier-protein] reductase (NADH) (n-C16:0) (EAR160x), EC 1.3.1.9
   H+ + NADH + Trans-Hexadec-2-enoyl-[acyl-carrier protein] => NAD+ + Palmitoyl-ACP (n-C16:0ACP)  (cytosol)
   Genes: WP_072781861.1 or WP_072786638.1

28. 3-oxoacyl-[acyl-carrier-protein] synthase (n-C18:0) (3OAS180), EC 2.3.1.41
   H+ + Malonyl-[acyl-carrier protein] + Palmitoyl-ACP (n-C16:0ACP) => 3-Oxooctadecanoyl-[acyl-carrier protein] + Acyl carrier protein + CO2  (cytosol)
   Genes: WP_072782669.1 or WP_072783684.1 or WP_072783816.1 or WP_072787360.1

29. 3-oxoacyl-[acyl-carrier-protein] reductase (n-C18:0) (3OAR180), EC 1.1.1.100
   3-Oxooctadecanoyl-[acyl-carrier protein] + H+ + NADPH <=> (R)-3-Hydroxyoctadecanoyl-[acyl-carrier protein] + NADP+  (cytosol)
   Genes: WP_072781794.1 or WP_072783814.1 or WP_072786981.1 or WP_072787313.1 or WP_072789085.1 or WP_084560321.1

30. 3-hydroxyacyl-[acyl-carrier-protein] dehydratase (n-C18:0) (3HAD180), EC 4.2.1.61
   (R)-3-Hydroxyoctadecanoyl-[acyl-carrier protein] => H2O + Trans-octadec-2-enoyl-[acyl-carrier protein]  (cytosol)
   Genes: WP_072784462.1

31. Enoyl-[acyl-carrier-protein] reductase (NADH) (n-C18:0) (EAR180x), EC 1.3.1.9
   H+ + NADH + Trans-octadec-2-enoyl-[acyl-carrier protein] => NAD+ + Octadecanoyl-ACP (n-C18:0ACP)  (cytosol)
   Genes: WP_072781861.1 or WP_072786638.1

32. Enoyl-[acyl-carrier-protein] reductase (NADPH) (n-C18:0) (EAR180y), EC 1.3.1.10
   H+ + NADPH + Trans-octadec-2-enoyl-[acyl-carrier protein] => NADP+ + Octadecanoyl-ACP (n-C18:0ACP)  (cytosol)
   Genes: WP_072781861.1 or WP_072786638.1

33. Acyl-[acyl-carrier-protein] synthetase (n-C14:0) (AACPS1), EC 6.2.1.20
   Acyl carrier protein + ATP + Tetradecanoate (n-C14:0) => AMP + Myristoyl-ACP (n-C14:0ACP) + Diphosphate  (cytosol)
   Genes: WP_072780946.1

34. Acyl-[acyl-carrier-protein] synthetase  (n-C14:1) (AACPS2), EC 6.2.1.20
   Acyl carrier protein + ATP + Tetradecenoate (n-C14:1) => AMP + Diphosphate + Cis-tetradec-7-enoyl-[acyl-carrier protein] (n-C14:1)  (cytosol)
   Genes: WP_072780946.1

35. 3-oxoacyl-[acyl-carrier-protein] synthase (n-C16:1) (3OAS161), EC 2.3.1.41
   H+ + Malonyl-[acyl-carrier protein] + Cis-tetradec-7-enoyl-[acyl-carrier protein] (n-C14:1) => 3-oxo-cis-palm-9-eoyl-[acyl-carrier protein] + Acyl carrier protein + CO2  (cytosol)
   Genes: WP_072782669.1 or WP_072783684.1 or WP_072783816.1 or WP_072787360.1

36. 3-oxoacyl-[acyl-carrier-protein] reductase (n-C16:1) (3OAR161), EC 1.1.1.100
   3-oxo-cis-palm-9-eoyl-[acyl-carrier protein] + H+ + NADPH => (R)-3-hydroxy-cis-palm-9-eoyl-[acyl-carrier protein] + NADP+  (cytosol)
   Genes: WP_072781794.1 or WP_072783814.1 or WP_072786981.1 or WP_072787313.1 or WP_072789085.1 or WP_084560321.1

37. 3-hydroxyacyl-[acyl-carrier-protein] dehydratase (n-C16:1) (3HAD161), EC 4.2.1.61
   (R)-3-hydroxy-cis-palm-9-eoyl-[acyl-carrier protein] => H2O + Trans-3-cis-9-palmitoleoyl-[acyl-carrier protein]  (cytosol)
   Genes: WP_072784462.1

38. Enoyl-[acyl-carrier-protein] reductase (NADH) (n-C16:1) (EAR161x), EC 1.3.1.9
   H+ + NADH + Trans-3-cis-9-palmitoleoyl-[acyl-carrier protein] => Cis-hexadec-9-enoyl-[acyl-carrier protein] (n-C16:1) + NAD+  (cytosol)
   Genes: WP_072781861.1 or WP_072786638.1

39. 3-oxoacyl-[acyl-carrier-protein] synthase (n-C18:1) (3OAS181), EC 2.3.1.179
   H+ + Cis-hexadec-9-enoyl-[acyl-carrier protein] (n-C16:1) + Malonyl-[acyl-carrier protein] => 3-oxo-cis-vacc-11-enoyl-[acyl-carrier protein] + Acyl carrier protein + CO2  (cytosol)
   Genes: WP_072782669.1 or WP_072783684.1 or WP_072783816.1 or WP_072787360.1

40. 3-oxoacyl-[acyl-carrier-protein] reductase (n-C18:1) (3OAR181), EC 1.1.1.100
   3-oxo-cis-vacc-11-enoyl-[acyl-carrier protein] + H+ + NADPH => (R)-3-hydroxy-cis-vacc-11-enoyl-[acyl-carrier protein] + NADP+  (cytosol)
   Genes: WP_072781794.1 or WP_072783814.1 or WP_072786981.1 or WP_072787313.1 or WP_072789085.1 or WP_084560321.1

41. 3-hydroxyacyl-[acyl-carrier-protein] dehydratase (n-C18:1) (3HAD181), EC 4.2.1.61
   (R)-3-hydroxy-cis-vacc-11-enoyl-[acyl-carrier protein] => H2O + Trans-3-cis-11-vacceoyl-[acyl-carrier protein]  (cytosol)
   Genes: WP_072784462.1

42. Enoyl-[acyl-carrier-protein] reductase (NADH) (n-C18:1) (EAR181x), EC 1.3.1.9
   H+ + NADH + Trans-3-cis-11-vacceoyl-[acyl-carrier protein] => NAD+ + Cis-octadec-11-enoyl-[acyl-carrier protein] (n-C18:1)  (cytosol)
   Genes: WP_072781861.1 or WP_072786638.1

43. Enoyl-[acyl-carrier-protein] reductase (NADPH) (n-C18:1) (EAR181y), EC 1.3.1.10
   H+ + NADPH + Trans-3-cis-11-vacceoyl-[acyl-carrier protein] => NADP+ + Cis-octadec-11-enoyl-[acyl-carrier protein] (n-C18:1)  (cytosol)
   Genes: WP_072781861.1 or WP_072786638.1

44. Acyl-[acyl-carrier-protein] synthetase  (n-C16:0) (AACPS3), EC 6.2.1.20
   Acyl carrier protein + ATP + Hexadecanoate (n-C16:0) => AMP + Palmitoyl-ACP (n-C16:0ACP) + Diphosphate  (cytosol)
   Genes: WP_072780946.1

45. Acyl-[acyl-carrier-protein] synthetase  (n-C16:1) (AACPS4)
   Acyl carrier protein + ATP + Hexadecenoate (n-C16:1) => AMP + Cis-hexadec-9-enoyl-[acyl-carrier protein] (n-C16:1) + Diphosphate  (cytosol)
   Genes: WP_072780946.1

46. Acyl-[acyl-carrier-protein] synthetase  (n-C18:1) (AACPS5)
   Acyl carrier protein + ATP + Octadecenoate (n-C18:1) => AMP + Cis-octadec-11-enoyl-[acyl-carrier protein] (n-C18:1) + Diphosphate  (cytosol)
   Genes: WP_072780946.1

47. Acyl-[acyl-carrier-protein] synthetase  (n-C18:0) (AACPS6), EC 6.2.1.20
   Acyl carrier protein + ATP + Octadecanoate (n-C18:0) => AMP + Octadecanoyl-ACP (n-C18:0ACP) + Diphosphate  (cytosol)
   Genes: WP_072780946.1

48. Acyl-[acyl-carrier-protein] synthetase  (n-C12:0) (AACPS7), EC 6.2.1.
   Acyl carrier protein + ATP + Dodecanoate (n-C12:0) => AMP + Dodecanoyl-ACP (n-C12:0ACP) + Diphosphate  (cytosol)
   Genes: WP_072780946.1

49. Acyl-[acyl-carrier-protein] synthetase  (n-C10:0) (AACPS8), EC 6.2.1.20
   Acyl carrier protein + ATP + Decanoate (n-C10:0) => AMP + Decanoyl-ACP (n-C10:0ACP) + Diphosphate  (cytosol)
   Genes: WP_072780946.1

50. Acyl-[acyl-carrier-protein] synthetase  (n-C8:0) (AACPS9), EC 6.2.1.
   Acyl carrier protein + ATP + Octanoate (n-C8:0) => AMP + Octanoyl-ACP (n-C8:0ACP) + Diphosphate  (cytosol)
   Genes: WP_072780946.1

51. Enoyl-[acyl-carrier-protein] reductase (NADPH) (n-C16:1) (EAR161y), EC 1.3.1.10
   H+ + NADPH + Trans-3-cis-9-palmitoleoyl-[acyl-carrier protein] => Cis-hexadec-9-enoyl-[acyl-carrier protein] (n-C16:1) + NADP+  (cytosol)
   Genes: WP_072781861.1 or WP_072786638.1

52. Enoyl-[acyl-carrier-protein] reductase (NADPH) (n-C16:0) (EAR160y), EC 1.3.1.10
   H+ + NADPH + Trans-Hexadec-2-enoyl-[acyl-carrier protein] => NADP+ + Palmitoyl-ACP (n-C16:0ACP)  (cytosol)
   Genes: WP_072781861.1 or WP_072786638.1

53. Enoyl-[acyl-carrier-protein] reductase (NADPH) (n-C14:0) (EAR140y), EC 2.3.1.86
   H+ + NADPH + Trans-Tetradec-2-enoyl-[acyl-carrier protein] => Myristoyl-ACP (n-C14:0ACP) + NADP+  (cytosol)
   Genes: WP_072781861.1 or WP_072786638.1

54. Enoyl-[acyl-carrier-protein] reductase (NADPH) (n-C12:0) (EAR120y), EC 2.3.1.86
   H+ + NADPH + Trans-Dodec-2-enoyl-[acyl-carrier protein] => Dodecanoyl-ACP (n-C12:0ACP) + NADP+  (cytosol)
   Genes: WP_072781861.1 or WP_072786638.1

55. Enoyl-[acyl-carrier-protein] reductase (NADPH) (n-C10:0) (EAR100y), EC 2.3.1.86
   H+ + NADPH + Trans-Dec-2-enoyl-[acyl-carrier protein] => Decanoyl-ACP (n-C10:0ACP) + NADP+  (cytosol)
   Genes: WP_072781861.1 or WP_072786638.1

56. Trans-2-decenoyl-ACP isomerase (T2DECAI)
   Trans-Dec-2-enoyl-[acyl-carrier protein] <=> Cis-dec-3-enoyl-[acyl-carrier protein] (n-C10:1)  (cytosol)

57. 3-oxoacyl-[acyl-carrier-protein] synthase (n-C12:1) (3OAS121), EC 2.3.1.41
   Cis-dec-3-enoyl-[acyl-carrier protein] (n-C10:1) + H+ + Malonyl-[acyl-carrier protein] => 3-oxo-cis-dodec-5-enoyl-[acyl-carrier protein] + Acyl carrier protein + CO2  (cytosol)
   Genes: WP_072782669.1 or WP_072783684.1 or WP_072783816.1 or WP_072787360.1

58. 3-oxoacyl-[acyl-carrier-protein] reductase (n-C12:1) (3OAR121), EC 1.1.1.100
   3-oxo-cis-dodec-5-enoyl-[acyl-carrier protein] + H+ + NADPH => (R)-3-hydroxy-cis-dodec-5-enoyl-[acyl-carrier protein] + NADP+  (cytosol)
   Genes: WP_072781794.1 or WP_072783814.1 or WP_072786981.1 or WP_072787313.1 or WP_072789085.1 or WP_084560321.1

59. 3-hydroxyacyl-[acyl-carrier-protein] dehydratase (n-C12:1) (3HAD121), EC 4.2.1.61
   (R)-3-hydroxy-cis-dodec-5-enoyl-[acyl-carrier protein] => H2O + Trans-3-cis-5-dodecenoyl-[acyl-carrier protein]  (cytosol)
   Genes: WP_072784462.1

60. Enoyl-[acyl-carrier-protein] reductase (NADH) (n-C12:1) (EAR121x), EC 1.3.1.9
   H+ + NADH + Trans-3-cis-5-dodecenoyl-[acyl-carrier protein] => Cis-dodec-5-enoyl-[acyl-carrier protein] (n-C12:1) + NAD+  (cytosol)
   Genes: WP_072781861.1 or WP_072786638.1

61. 3-oxoacyl-[acyl-carrier-protein] synthase (n-C14:1) (3OAS141), EC 2.3.1.41
   Cis-dodec-5-enoyl-[acyl-carrier protein] (n-C12:1) + H+ + Malonyl-[acyl-carrier protein] => 3-oxo-cis-myristol-7-eoyl-[acyl-carrier protein] + Acyl carrier protein + CO2  (cytosol)
   Genes: WP_072782669.1 or WP_072783684.1 or WP_072783816.1 or WP_072787360.1

62. 3-oxoacyl-[acyl-carrier-protein] reductase (n-C14:1) (3OAR141), EC 1.1.1.100
   3-oxo-cis-myristol-7-eoyl-[acyl-carrier protein] + H+ + NADPH => (R)-3-hydroxy-cis-myristol-7-eoyl-[acyl-carrier protein] + NADP+  (cytosol)
   Genes: WP_072781794.1 or WP_072783814.1 or WP_072786981.1 or WP_072787313.1 or WP_072789085.1 or WP_084560321.1

63. 3-hydroxyacyl-[acyl-carrier-protein] dehydratase (n-C14:1) (3HAD141), EC 4.2.1.61
   (R)-3-hydroxy-cis-myristol-7-eoyl-[acyl-carrier protein] => H2O + Trans-3-cis-7-myristoleoyl-[acyl-carrier protein]  (cytosol)
   Genes: WP_072784462.1

64. Enoyl-[acyl-carrier-protein] reductase (NADH) (n-C14:1) (EAR141x), EC 1.3.1.9
   H+ + NADH + Trans-3-cis-7-myristoleoyl-[acyl-carrier protein] => NAD+ + Cis-tetradec-7-enoyl-[acyl-carrier protein] (n-C14:1)  (cytosol)
   Genes: WP_072781861.1 or WP_072786638.1

65. Enoyl-[acyl-carrier-protein] reductase (NADPH) (n-C14:1) (EAR141y), EC 1.3.1.10
   H+ + NADPH + Trans-3-cis-7-myristoleoyl-[acyl-carrier protein] => NADP+ + Cis-tetradec-7-enoyl-[acyl-carrier protein] (n-C14:1)  (cytosol)
   Genes: WP_072781861.1 or WP_072786638.1

66. Enoyl-[acyl-carrier-protein] reductase (NADPH) (n-C12:1) (EAR121y), EC 1.3.1.10
   H+ + NADPH + Trans-3-cis-5-dodecenoyl-[acyl-carrier protein] => Cis-dodec-5-enoyl-[acyl-carrier protein] (n-C12:1) + NADP+  (cytosol)
   Genes: WP_072781861.1 or WP_072786638.1

67. Enoyl-[acyl-carrier-protein] reductase (NADPH) (n-C8:0) (EAR80y), EC 2.3.1.86
   H+ + NADPH + Trans-Oct-2-enoyl-[acyl-carrier protein] => NADP+ + Octanoyl-ACP (n-C8:0ACP)  (cytosol)
   Genes: WP_072781861.1 or WP_072786638.1

68. Enoyl-[acyl-carrier-protein] reductase (NADPH) (n-C6:0) (EAR60y), EC 2.3.1.86
   H+ + NADPH + Trans-Hex-2-enoyl-[acyl-carrier protein] => Hexanoyl-ACP (n-C6:0ACP) + NADP+  (cytosol)
   Genes: WP_072781861.1 or WP_072786638.1

69. Enoyl-[acyl-carrier-protein] reductase (NADPH) (n-C4:0) (EAR40y), EC 2.3.1.86
   But-2-enoyl-[acyl-carrier protein] + H+ + NADPH => Butyryl-ACP (n-C4:0ACP) + NADP+  (cytosol)
   Genes: WP_072781861.1 or WP_072786638.1

70. D-alanine-D-alanine ligase (reversible) (ALAALAr), EC 6.3.2.4
   2 D-Alanine + ATP <=> ADP + D-Alanyl-D-alanine + H+ + Phosphate  (cytosol)
   Genes: WP_072785236.1

71. UDP-N-acetylmuramoyl-L-alanyl-D-glutamyl-meso-2,6-diaminopimeloyl-D-alanyl-D-alanine synthetase (UGMDDS), EC 6.3.2.10
   D-Alanyl-D-alanine + ATP + UDP-N-acetylmuramoyl-L-alanyl-D-gamma-glutamyl-meso-2,6-diaminopimelate => ADP + H+ + Phosphate + UDP-N-acetylmuramoyl-L-alanyl-D-glutamyl-meso-2,6-diaminopimeloyl-D-alanyl-D-alanine  (cytosol)
   Genes: WP_072785248.1

72. Phospho-N-acetylmuramoyl-pentapeptide-transferase (meso-2,6-diaminopimelate) (PAPPT3), EC 2.7.8.13
   Undecaprenyl phosphate + UDP-N-acetylmuramoyl-L-alanyl-D-glutamyl-meso-2,6-diaminopimeloyl-D-alanyl-D-alanine => Undecaprenyl-diphospho-N-acetylmuramoyl-L-alanyl-D-glutamyl-meso-2,6-diaminopimeloyl-D-alanyl-D-alanine + UMP  (cytosol)
   Genes: WP_072785246.1

73. UDP-N-acetylglucosamine-N-acetylmuramyl-(pentapeptide)pyrophosphoryl-undecaprenol N-acetylglucosamine transferase (UAGPT3), EC 2.4.1.227
   UDP-N-acetyl-D-glucosamine + Undecaprenyl-diphospho-N-acetylmuramoyl-L-alanyl-D-glutamyl-meso-2,6-diaminopimeloyl-D-alanyl-D-alanine => H+ + Undecaprenyl-diphospho-N-acetylmuramoyl-(N-acetylglucosamine)-L-ala-D-glu-meso-2,6-diaminopimeloyl-D-ala-D-ala + UDP  (cytosol)
   Genes: WP_072785240.1

74. Ethanolamine ammonia-lyase (ETHAAL), EC 4.3.1.7
   Ethanolamine => Acetaldehyde + Ammonium  (cytosol)

75. Fatty-acid-CoA ligase (decanoate transport via vectoral Co-A coupling) (FACOAL100t2pp)
   ATP [cytosol] + CoA [cytosol] + Decanoate (n-C10:0) [periplasm] + H+ [periplasm] => AMP [cytosol] + Decanoyl-CoA (n-C10:0CoA) [cytosol] + H+ [cytosol] + Diphosphate [cytosol]
   Genes: WP_072781751.1 or WP_072784067.1 or WP_072791056.1 or WP_072791060.1

76. Fatty-acid-CoA thioesterase (decanoate) (FACOAE100), EC 3.1.2.2
   Decanoyl-CoA (n-C10:0CoA) + H2O => CoA + Decanoate (n-C10:0) + H+  (cytosol)

77. Fatty-acid-CoA ligase (dodecanoate transport via vectoral Co-A coupling) (FACOAL120t2pp)
   ATP [cytosol] + CoA [cytosol] + Dodecanoate (n-C12:0) [periplasm] + H+ [periplasm] => AMP [cytosol] + Dodecanoyl-CoA (n-C12:0CoA) [cytosol] + H+ [cytosol] + Diphosphate [cytosol]
   Genes: WP_072781751.1 or WP_072784067.1 or WP_072791056.1 or WP_072791060.1

78. Fatty-acid-CoA ligase (tetradecanoate transport via vectoral Co-A coupling) (FACOAL140t2pp)
   ATP [cytosol] + CoA [cytosol] + H+ [periplasm] + Tetradecanoate (n-C14:0) [periplasm] => AMP [cytosol] + H+ [cytosol] + Diphosphate [cytosol] + Tetradecanoyl-CoA (n-C14:0CoA) [cytosol]
   Genes: WP_072781751.1 or WP_072784067.1 or WP_072791056.1 or WP_072791060.1

79. Fatty-acid-CoA thioesterase (tetradecanoate) (FACOAE140), EC 3.1.2.2
   H2O + Tetradecanoyl-CoA (n-C14:0CoA) => CoA + H+ + Tetradecanoate (n-C14:0)  (cytosol)
   Genes: WP_072786792.1

80. Fatty-acid-CoA ligase (tetradecenoate transport via vectoral Co-A coupling) (FACOAL141t2pp)
   ATP [cytosol] + CoA [cytosol] + H+ [periplasm] + Tetradecenoate (n-C14:1) [periplasm] => AMP [cytosol] + H+ [cytosol] + Diphosphate [cytosol] + Tetradecenoyl-CoA (n-C14:1CoA) [cytosol]
   Genes: WP_072781751.1 or WP_072784067.1 or WP_072791056.1

81. Fatty-acid-CoA ligase (hexadecanoate transport via vectoral Co-A coupling) (FACOAL160t2pp)
   ATP [cytosol] + CoA [cytosol] + H+ [periplasm] + Hexadecanoate (n-C16:0) [periplasm] => AMP [cytosol] + H+ [cytosol] + Palmitoyl-CoA (n-C16:0CoA) [cytosol] + Diphosphate [cytosol]
   Genes: WP_072781751.1 or WP_072784067.1 or WP_072791056.1 or WP_072791060.1

82. Fatty-acid-CoA thioesterase (hexadecanoate) (FACOAE160), EC 3.1.2.22
   H2O + Palmitoyl-CoA (n-C16:0CoA) => CoA + H+ + Hexadecanoate (n-C16:0)  (cytosol)
   Genes: WP_072786792.1

83. Fatty-acid-CoA ligase (hexadecenoate transport via vectoral Co-A coupling) (FACOAL161t2pp)
   ATP [cytosol] + CoA [cytosol] + H+ [periplasm] + Hexadecenoate (n-C16:1) [periplasm] => AMP [cytosol] + H+ [cytosol] + Hexadecenoyl-CoA (n-C16:1CoA) [cytosol] + Diphosphate [cytosol]
   Genes: WP_072781751.1 or WP_072784067.1 or WP_072791056.1

84. Fatty-acid-CoA thioesterase (hexadecenoate) (FACOAE161)
   H2O + Hexadecenoyl-CoA (n-C16:1CoA) => CoA + H+ + Hexadecenoate (n-C16:1)  (cytosol)
   Genes: WP_072786792.1

85. Fatty-acid-CoA ligase (octadecanoate transport via vectoral Co-A coupling) (FACOAL180t2pp)
   ATP [cytosol] + CoA [cytosol] + H+ [periplasm] + Octadecanoate (n-C18:0) [periplasm] => AMP [cytosol] + H+ [cytosol] + Diphosphate [cytosol] + Stearoyl-CoA (n-C18:0CoA) [cytosol]
   Genes: WP_072781751.1 or WP_072784067.1 or WP_072791056.1

86. Fatty-acid-CoA ligase (octadecenoate transport via vectoral Co-A coupling) (FACOAL181t2pp)
   ATP [cytosol] + CoA [cytosol] + H+ [periplasm] + Octadecenoate (n-C18:1) [periplasm] => AMP [cytosol] + H+ [cytosol] + Octadecenoyl-CoA (n-C18:1CoA) [cytosol] + Diphosphate [cytosol]
   Genes: WP_072781751.1 or WP_072784067.1 or WP_072791056.1

87. Fatty-acid-CoA ligase (hexanoate transport via vectoral Co-A coupling) (FACOAL60t2pp)
   ATP [cytosol] + CoA [cytosol] + H+ [periplasm] + Hexanoate (n-C6:0) [periplasm] => AMP [cytosol] + H+ [cytosol] + Hexanoyl-CoA (n-C6:0CoA) [cytosol] + Diphosphate [cytosol]
   Genes: WP_072781751.1 or WP_072784067.1 or WP_072791056.1 or WP_072791060.1

88. Fatty-acid-CoA ligase (octanoate transport via vectoral Co-A coupling) (FACOAL80t2pp)
   ATP [cytosol] + CoA [cytosol] + H+ [periplasm] + Octanoate (n-C8:0) [periplasm] => AMP [cytosol] + H+ [cytosol] + Octanoyl-CoA (n-C8:0CoA) [cytosol] + Diphosphate [cytosol]
   Genes: WP_072781751.1 or WP_072784067.1 or WP_072791056.1 or WP_072791060.1

89. Fatty-acid-CoA thioesterase (octanoate) (FACOAE80)
   H2O + Octanoyl-CoA (n-C8:0CoA) => CoA + H+ + Octanoate (n-C8:0)  (cytosol)

90. Glucosamine-1-phosphate N-acetyltransferase (G1PACT), EC 2.3.1.157
   Acetyl-CoA + D-Glucosamine 1-phosphate => N-Acetyl-D-glucosamine 1-phosphate + CoA + H+  (cytosol)
   Genes: WP_072783031.1

91. UDP-N-acetylglucosamine diphosphorylase (UAGDP), EC 2.7.7.23
   N-Acetyl-D-glucosamine 1-phosphate + H+ + UTP => Diphosphate + UDP-N-acetyl-D-glucosamine  (cytosol)
   Genes: WP_072783031.1

92. UDP-N-acetylglucosamine 1-carboxyvinyltransferase (UAGCVT), EC 2.5.1.7
   Phosphoenolpyruvate + UDP-N-acetyl-D-glucosamine => Phosphate + UDP-N-acetyl-3-O-(1-carboxyvinyl)-D-glucosamine  (cytosol)
   Genes: WP_072783260.1

93. UDP-N-acetylenolpyruvoylglucosamine reductase (UAPGR), EC 1.3.1.98
   H+ + NADPH + UDP-N-acetyl-3-O-(1-carboxyvinyl)-D-glucosamine => NADP+ + UDP-N-acetylmuramate  (cytosol)
   Genes: WP_072790235.1

94. UDP-N-acetylmuramoyl-L-alanine synthetase (UAMAS), EC 6.3.2.8
   L-Alanine + ATP + UDP-N-acetylmuramate => ADP + H+ + Phosphate + UDP-N-acetylmuramoyl-L-alanine  (cytosol)
   Genes: WP_072785238.1

95. UDP-N-acetylmuramoyl-L-alanyl-D-glutamate synthetase (UAMAGS), EC 6.3.2.9
   ATP + D-Glutamate + UDP-N-acetylmuramoyl-L-alanine => ADP + H+ + Phosphate + UDP-N-acetylmuramoyl-L-alanyl-D-glutamate  (cytosol)
   Genes: WP_072785244.1

96. UDP-N-acetylmuramoyl-L-alanyl-D-glutamyl-meso-2,6-diaminopimelate synthetase (UAAGDS), EC 6.3.2.13
   Meso-2,6-Diaminoheptanedioate + ATP + UDP-N-acetylmuramoyl-L-alanyl-D-glutamate => ADP + H+ + Phosphate + UDP-N-acetylmuramoyl-L-alanyl-D-gamma-glutamyl-meso-2,6-diaminopimelate  (cytosol)
   Genes: WP_072785250.1

97. Alpha-D-glucose cytidylyltransferase (G1PCTYT), EC 2.7.7.33
   CTP + D-Glucose 1-phosphate + H+ <=> Diphosphate + CDP-glucose  (cytosol)
   Genes: WP_072783486.1

98. CDP glucose 4 6 dehydratase (CDPGLC46DH), EC 4.2.1.45
   CDP-glucose => H2O + CDP-4-dehydro-6-deoxy-D-glucose  (cytosol)

99. CDP 4 dehydro 6 deoxyglucose reductase (CDP4D6DGLCRx)
   H+ + NADH + CDP-4-dehydro-6-deoxy-D-glucose => H2O + NAD+ + CDP-4-dehydro-3-6-dideoxy-D-glucose  (cytosol)

100. CDP abequose synthase (CDPABEQS)
   H+ + NADH + CDP-4-dehydro-3-6-dideoxy-D-glucose => NAD+ + CDP-abequose  (cytosol)

101. Abequosyl transferase (UDCPAT)
   CDP-abequose + Undecaprenyl diphosphate galactose-rhamnose-mannose => CDP + H+ + Undecaprenyl diphosphate galactose-rhamnose-mannose-abequose  (cytosol)

102. O-antigen Acetyl-Transferase (OACT)
   Acetyl-CoA + Undecaprenyl diphosphate galactose-rhamnose-mannose-abequose => CoA + Undecaprenyl diphosphate galactose-rhamnose-mannose-abequose-acetyl  (cytosol)

103. Glucose-1-phosphate thymidylyltransferase (G1PTT), EC 2.7.7.24
   DTTP + D-Glucose 1-phosphate + H+ => DTDPglucose + Diphosphate  (cytosol)
   Genes: WP_072783486.1 or WP_072787085.1 or WP_072788812.1

104. DTDPglucose 4,6-dehydratase (TDPGDH), EC 4.2.1.46
   DTDPglucose => DTDP-4-dehydro-6-deoxy-D-glucose + H2O  (cytosol)
   Genes: WP_072785303.1 or WP_084560347.1

105. DTDP-4-dehydrorhamnose 3,5-epimerase (TDPDRE), EC 5.1.3.13
   DTDP-4-dehydro-6-deoxy-D-glucose => DTDP-4-dehydro-6-deoxy-L-mannose  (cytosol)
   Genes: WP_072787086.1 or WP_072788565.1

106. DTDP-4-dehydrorhamnose reductase (TDPDRR), EC 1.1.1.133
   DTDP-4-dehydro-6-deoxy-L-mannose + H+ + NADPH => DTDP-L-rhamnose + NADP+  (cytosol)
   Genes: WP_072788567.1

107. Rhamnosyl transferase (UDCPRT)
   DTDP-L-rhamnose + Undecaprenyl diphosphate galactose => DTDP + H+ + Undecaprenyl diphosphate galactose-rhamnose  (cytosol)

108. Mannosyl transferase (UDCPMT)
   GDP-D-mannose + Undecaprenyl diphosphate galactose-rhamnose => GDP + H+ + Undecaprenyl diphosphate galactose-rhamnose-mannose  (cytosol)

109. UTP-glucose-1-phosphate uridylyltransferase (irreversible) (GALUi), EC 2.7.7.9
   D-Glucose 1-phosphate + H+ + UTP => Diphosphate + UDPglucose  (cytosol)
   Genes: WP_072784423.1

110. UDPglucose 6-dehydrogenase (UDPGD), EC 1.1.1.22
   H2O + 2 NAD+ + UDPglucose => 3 H+ + 2 NADH + UDP-D-glucuronate  (cytosol)
   Genes: WP_072787192.1

111. Glutamine-fructose-6-phosphate transaminase (GF6PTA), EC 2.6.1.16
   D-Fructose 6-phosphate + L-Glutamine => D-Glucosamine 6-phosphate + L-Glutamate  (cytosol)
   Genes: WP_072783034.1 or WP_072787251.1

112. Phosphoglucosamine mutase (PGAMT), EC 5.4.2.10
   D-Glucosamine 1-phosphate <=> D-Glucosamine 6-phosphate  (cytosol)
   Genes: WP_072786711.1

113. Glutamate racemase (GLUR), EC 5.1.1.3
   D-Glutamate <=> L-Glutamate  (cytosol)
   Genes: WP_072784736.1

114. Myo-inositol 1-phosphatase (MI1PP), EC 3.1.3.25
   H2O + 1D-myo-Inositol 1-phosphate => Myo-Inositol + Phosphate  (cytosol)
   Genes: WP_072786778.1 or WP_072789808.1

115. Undecaprenyl-diphosphatase (UDCPDP)
   H2O + Undecaprenyl diphosphate => H+ + Phosphate + Undecaprenyl phosphate  (cytosol)
   Genes: WP_043480800.1 or WP_072782566.1 or WP_072785761.1

116. Undecaprenol-phosphate galactosephosphotransferase (UDCPGT)
   2 H+ + Undecaprenyl phosphate + UDPgalactose => UMP + Undecaprenyl diphosphate galactose  (cytosol)

117. GDP-mannose phyrophosphatase (GDPMNP), EC 3.6.1.21
   GDP-D-mannose + H2O => GMP + 2 H+ + D-Mannose 1-phosphate  (cytosol)

118. Mannose-1-phosphate guanylyltransferase (GDP) (MAN1PT2), EC 2.7.7.22
   GDP + H+ + D-Mannose 1-phosphate => GDP-D-mannose + Phosphate  (cytosol)
   Genes: WP_072785619.1 or WP_072787111.1

Genes: WP_072784462.1, WP_072781794.1, WP_072783814.1, WP_072786981.1, WP_072787313.1, WP_072789085.1, WP_084560321.1, WP_072782669.1, WP_072783684.1, WP_072783816.1, WP_072787360.1, WP_072780946.1, WP_072785236.1, WP_072781861.1, WP_072786638.1, WP_072786792.1, WP_072781751.1, WP_072784067.1, WP_072791056.1, WP_072791060.1, WP_072783031.1, WP_072783486.1, WP_072787085.1, WP_072788812.1, WP_072784423.1, WP_072783034.1, WP_072787251.1, WP_072784736.1, WP_072785619.1, WP_072787111.1, WP_072786778.1, WP_072789808.1, WP_072785246.1, WP_072786711.1, WP_072787086.1, WP_072788565.1, WP_072788567.1, WP_072785303.1, WP_084560347.1, WP_072785250.1, WP_072783260.1, WP_072785240.1, WP_072785244.1, WP_072785238.1, WP_072790235.1, WP_043480800.1, WP_072782566.1, WP_072785761.1, WP_072787192.1, WP_072785248.1